Cell wall organisation > hemicellulose > xyloglucan > biosynthesis > 1,2-beta-galactosyltransferase (MUR3)
Capsicum annuum, MapMan bin assignment (PLAZA 5.0)

Identifier: 21.2.1.1.3
Parent bin: Cell wall organisation > hemicellulose > xyloglucan > biosynthesis

Genes assigned to this bin (1):
- CAN.G536.9
